Organism: Armadillidium nasatum. Proteins placed by automatic annotation (unreviewed entries).

Sub-pathway: CTP from cytidine
Step 1 of 3: uridine/cytidine kinase (EC 2.7.1.48). Genes: uck2 (Anas_00977, A0A5N5STX9)
  uridine + ATP = UMP + ADP + H(+) [RHEA:16825]
  cytidine + ATP = CMP + ADP + H(+) [RHEA:24674]

Pathway: CTP biosynthesis via salvage pathway (pyrimidine metabolism) in Armadillidium nasatum.
